Dimethylallyl diphosphate biosynthesis in Aspergillus chevalieri

Class: Isoprenoid biosynthesis. Proteins placed by automatic annotation (unreviewed entries).

Sub-pathway: dimethylallyl diphosphate from isopentenyl diphosphate
Step 1 of 1: isopentenyl-diphosphate Delta-isomerase (EC 5.3.3.2). Genes: IDI1 (ACHE_60128A, A0A7R7ZRE7)
  isopentenyl diphosphate = dimethylallyl diphosphate [RHEA:23284]
